Fatty acid beta-oxidation in Kaistella haifensis DSM 19056

Class: Lipid metabolism. Proteins placed by automatic annotation (unreviewed entries).

Member: 3-hydroxyacyl-CoA dehydrogenase (EC 1.1.1.35). Genes: AP75_04430 (A0A246BAN2)
  a (3S)-3-hydroxyacyl-CoA + NAD(+) = a 3-oxoacyl-CoA + NADH + H(+) [RHEA:22432]
